Acarbose and validamycin biosynthesis - Spirochaeta africana
KEGG pathway sfc00525
Organism: Spirochaeta africana (Prokaryotes > Bacteria > Spirochaetota > Spirochaeta)
Projected from a reference pathway through KEGG orthologs, so not all of it need apply to this organism.
Class: Metabolism > Biosynthesis of other secondary metabolites

Reactions
D-Glucose 1-phosphate => dTDP-glucose. dTTP + D-Glucose 1-phosphate <=> Diphosphate + dTDP-glucose (R02328, EC 2.7.7.24). Catalysed by glucose-1-phosphate thymidylyltransferase: Spiaf_0031.
dTDP-glucose => dTDP-4-oxo-6-deoxy-D-glucose. dTDP-glucose <=> dTDP-4-oxo-6-deoxy-D-glucose + H2O (R06513, EC 4.2.1.46). Catalysed by dTDP-glucose 4,6-dehydratase: Spiaf_0030.
